L-valine biosynthesis

Organism: Zea mays B97
Source: MaizeGDB_E2P2_B97 E2P2 pathway table (computationally predicted pathway/genome database)

Reactions in order:
1. H+ + 2 pyruvate => (S)-2-acetolactate + CO2 (EC 2.2.1.6; ACETOLACTSYN-RXN)
   enzyme: acetolactate synthase, encoded by Zm00018ab115400, Zm00018ab187510, Zm00018ab191380, Zm00018ab251710, Zm00018ab256710
2. (S)-2-acetolactate + NADPH + H+ => (2R)-2,3-dihydroxy-3-methylbutanoate + NADP+ (EC 1.1.1.86; ACETOLACTREDUCTOISOM-RXN)
   enzyme: ketol-acid reductoisomerase (NADP(+)), encoded by Zm00018ab139450, Zm00018ab159840, Zm00018ab163550, Zm00018ab361190
3. (2R)-2,3-dihydroxy-3-methylbutanoate => 3-methyl-2-oxobutanoate + H2O (EC 4.2.1.9; DIHYDROXYISOVALDEHYDRAT-RXN)
   enzyme: dihydroxy-acid dehydratase, encoded by Zm00018ab041010, Zm00018ab182070
4. L-glutamate + 3-methyl-2-oxobutanoate <=> L-valine + 2-oxoglutarate (EC 2.6.1.42; BRANCHED-CHAINAMINOTRANSFERVAL-RXN)
   enzyme: branched-chain-amino-acid transaminase, encoded by Zm00018ab009900, Zm00018ab018420, Zm00018ab023970, Zm00018ab076180, Zm00018ab423120

Genes (16): Zm00018ab115400, Zm00018ab187510, Zm00018ab191380, Zm00018ab251710, Zm00018ab256710, Zm00018ab139450, Zm00018ab159840, Zm00018ab163550, Zm00018ab361190, Zm00018ab041010, Zm00018ab182070, Zm00018ab009900, Zm00018ab018420, Zm00018ab023970, Zm00018ab076180, Zm00018ab423120

Identifier: VALSYN-PWY
Pathway class: L-valine Biosynthesis
Linked pathways: 3-methyl-2-oxobutanoate -> phosphopantothenate biosynthesis I -> L-alanine biosynthesis I -> L-leucine biosynthesis
Evidence in the reference record: experimental

Summary (from the reference record of this pathway):
All three branched-chain amino acids, leucine, isoleucine and valine, are essential amino acids, which human and animals must obtain from their diet. The biosynthesis pathways in plants are largely inferred from microbial pathways. Valine and leucine are both derived from pyruvate. Their biosynthesis shares the same initial steps. On the other hand, isoleucine is derived from threonine. However, the isoleucine biosynthesis pathway is almost parallel to valine biosynthesis, except for its first step which involves a threonine deaminase. These two pathways share four common enzymes, each enzyme has dual substrate specificity. Many steps in the branched-chain amino acid biosynthesis pathways are commercially significant targets for herbicides. They include threonine deaminase, acetolactate synthase, and ketol-acid reductoisomerase. This pathway occurs in plastids.
